L-histidine biosynthesis in Oceanospirillum sediminis

Class: Amino-acid biosynthesis. Proteins placed by automatic annotation (unreviewed entries).

Sub-pathway: L-histidine from 5-phospho-alpha-D-ribose 1-diphosphate
Step 1 of 9: ATP phosphoribosyltransferase (EC 2.4.2.17). Genes: hisG (H4O21_03680, A0A839IMH2)
  1-(5-phospho-beta-D-ribosyl)-ATP + diphosphate = 5-phospho-alpha-D-ribose 1-diphosphate + ATP [RHEA:18473]
Step 2 of 9: phosphoribosyl-ATP diphosphatase (EC 3.6.1.31). Genes: hisE (H4O21_15375, A0A839IU81)
  1-(5-phospho-beta-D-ribosyl)-ATP + H2O = 1-(5-phospho-beta-D-ribosyl)-5'-AMP + diphosphate + H(+) [RHEA:22828]
Step 3 of 9: phosphoribosyl-AMP cyclohydrolase (EC 3.5.4.19); phosphoribosyl-ATP diphosphatase (EC 3.6.1.31). Genes: hisI (H4O21_21065, A0A839IWV4)
  1-(5-phospho-beta-D-ribosyl)-5'-AMP + H2O = 1-(5-phospho-beta-D-ribosyl)-5-[(5-phospho-beta-D-ribosylamino)methylideneamino]imidazole-4-carboxamide [RHEA:20049]
  1-(5-phospho-beta-D-ribosyl)-ATP + H2O = 1-(5-phospho-beta-D-ribosyl)-5'-AMP + diphosphate + H(+) [RHEA:22828]
Step 5 of 9: imidazole glycerol-phosphate synthase (EC 4.3.2.10). Genes: hisF (H4O21_08595, A0A839IPR1)
  5-[(5-phospho-1-deoxy-D-ribulos-1-ylimino)methylamino]-1-(5-phospho-beta-D-ribosyl)imidazole-4-carboxamide + L-glutamine = D-erythro-1-(imidazol-4-yl)glycerol 3-phosphate + 5-amino-1-(5-phospho-beta-D-ribosyl)imidazole-4-carboxamide + L-glutamate + H(+) [RHEA:24793]
Step 5 of 9: imidazole glycerol-phosphate synthase (EC 4.3.2.10); glutaminase (EC 3.5.1.2). Genes: hisH (H4O21_08590, A0A839IML4)
  5-[(5-phospho-1-deoxy-D-ribulos-1-ylimino)methylamino]-1-(5-phospho-beta-D-ribosyl)imidazole-4-carboxamide + L-glutamine = D-erythro-1-(imidazol-4-yl)glycerol 3-phosphate + 5-amino-1-(5-phospho-beta-D-ribosyl)imidazole-4-carboxamide + L-glutamate + H(+) [RHEA:24793]
  L-glutamine + H2O = L-glutamate + NH4(+) [RHEA:15889]
Step 6 of 9: imidazoleglycerol-phosphate dehydratase (EC 4.2.1.19). Genes: hisB (H4O21_08585, A0A839IQ58)
  D-erythro-1-(imidazol-4-yl)glycerol 3-phosphate = 3-(imidazol-4-yl)-2-oxopropyl phosphate + H2O [RHEA:11040]
Step 7 of 9: histidinol-phosphate transaminase (EC 2.6.1.9). Genes: hisC (H4O21_02370, A0A839IL65), hisC (H4O21_19800, A0A839IV84)
  L-histidinol phosphate + 2-oxoglutarate = 3-(imidazol-4-yl)-2-oxopropyl phosphate + L-glutamate [RHEA:23744]
Step 9 of 9: histidinol dehydrogenase (EC 1.1.1.23). Genes: hisD (H4O21_03675, A0A839IL76)
  L-histidinol + 2 NAD(+) + H2O = L-histidine + 2 NADH + 3 H(+) [RHEA:20641]

Not placed at a step:
Other members. Genes: hisZ (H4O21_00010, A0A839IKG5)
